NHLH2
Organism: Homo sapiens
Evidence: text mining, prediction, high-throughput screens or automatic expansion of pathway diagrams; not curated as such by hand
Identifier: Q02577
Protein name: Helix-loop-helix protein 2

Text-mined or predicted regulation:
1. ATOH7 (Transcription factor ATOH7) induces transcription of NHLH2 [GEREDB; PMID 14623245]
2. Transcription factors without a cited paper, each regulates transcription of NHLH2: CTCF, EGR1, ESR1, FOXA1, GATA2, GATA3, STAT1, TFAP2C [PAZAR, DoRothEA confidence D]; JUN [RegNetwork, TRED, DoRothEA confidence D]; PCGF2 [ReMap, DoRothEA confidence D]